Organism: Beta vulgaris subsp. vulgaris
Source: MapMan bin assignment (MapMan store resource 534)

Component DRD1 (2):
bv9_214710_zrnn, bv9_216980_zssi

Component DMS3 (1):
bv3_051880_otks

Component RDM1 (1):
bv7_167600_zstn

MapMan bin: Chromatin organisation > DNA methylation > RNA-directed DNA methylation (RdDM) pathway > DNA methylation accessory complex (DDR)
Identifier: 12.5.1.14
Parent bin: Chromatin organisation > DNA methylation > RNA-directed DNA methylation (RdDM) pathway
Child terms with annotated genes: Chromatin organisation > DNA methylation > RNA-directed DNA methylation (RdDM) pathway > DNA methylation accessory complex (DDR) > component DRD1 (2); Chromatin organisation > DNA methylation > RNA-directed DNA methylation (RdDM) pathway > DNA methylation accessory complex (DDR) > component DMS3 (1); Chromatin organisation > DNA methylation > RNA-directed DNA methylation (RdDM) pathway > DNA methylation accessory complex (DDR) > component RDM1 (1)
